Organism: Pontibacillus litoralis JSM 072002. Proteins placed by automatic annotation (unreviewed entries).

Member: phenylacetate--CoA ligase (EC 6.2.1.30). Genes: N784_10705 (A0A0A5G831)
  2-phenylacetate + ATP + CoA = phenylacetyl-CoA + AMP + diphosphate [RHEA:20956]

Pathway: phenylacetate degradation (aromatic compound metabolism) in Pontibacillus litoralis JSM 072002.
